# Phosphonate and phosphinate metabolism - Clostridium butyricum
KEGG pathway cbut00440
Organism: Clostridium butyricum (Prokaryotes > Bacteria > Clostridia > Clostridium)
Derived from the reference map by orthology, which does not show that the pathway is active here.
Class: Metabolism > Metabolism of other amino acids

Natural products containing carbon-phosphorous bonds, so-called C-P compounds, are derivatives of phosphonate and phosphinate with substitution of alkyl group for hydrogen of phosphorus-hydrogen bonds. C-P compounds have been found in many organisms, but only protists and bacteria, mostly Actinobacteria, have biosynthetic capacity. A common reaction in the biosynthetic pathway is C-P bond forming reaction from phosphoenolpyruvate (PEP) to phosphonopyruvate (PnPy) catalyzed by PEP phosphomutase. 2-Aminoethylphosphonate (AEP) is the most abundant C-P compound in the natural world. AEP derivatives include phosphonoprotein, phosphonoglycan, and phosphonolipid. Other known C-P compounds are bioactive substances used in medicine (antibiotics) and agriculture (herbicide) such as fosfomycin, FR-33289, rhizocticin, and bialaphos.

Reactions
- Phosphoenolpyruvate <=> 3-Phosphonopyruvate (R00661, EC 5.4.2.9). Catalysed by phosphoenolpyruvate phosphomutase / 2-hydroxyethylphosphonate cytidylyltransferase: ATN24_05940.
- 3-Phosphonopyruvate => Phosphonoacetaldehyde. 3-Phosphonopyruvate <=> Phosphonoacetaldehyde + CO2 (R04053, EC 4.1.1.82). Catalysed by phosphonopyruvate decarboxylase: ATN24_05945.
- Phosphonoacetaldehyde => Acetaldehyde. Phosphonoacetaldehyde + H2O <=> Acetaldehyde + Orthophosphate (R00747, EC 3.11.1.1). Catalysed by phosphonoacetaldehyde hydrolase: ATN24_15820.
- 2-Aminoethylphosphonate => Phosphonoacetaldehyde. 2-Aminoethylphosphonate + Pyruvate <=> Phosphonoacetaldehyde + L-Alanine (R04152, EC 2.6.1.37). Catalysed by 2-aminoethylphosphonate-pyruvate transaminase: ATN24_15825, ATN24_05950.
